Disease: Pseudohyperkalemia, Familial, 2, due to Red Cell Leak
Species: Mus musculus
Database: Rat Genome Database disease ontology annotations
Identifier: DOID:9008560
Synonyms: CHC; Cryohydrocytosis; CRYOHYDROCYTOSIS, MILD; PSEUDOHYPERKALEMIA CARDIFF; PSEUDOHYPERKALEMIA CHISWICK; PSEUDOHYPERKALEMIA EAST LONDON
Parent terms: is a Hyperkalemia
Evidence codes: ISO sequence orthology

Genes annotated directly (2):
- Abcb6 (ATP-binding cassette, sub-family B member 6): ISO from CTD; ISO from OMIM; ISO from ClinVar PMID:25741868
- Slc4a1 (solute carrier family 4 (anion exchanger), member 1): ISO from CTD; ISO from OMIM; ISO from ClinVar PMID:10745622
